Organism: Abyssibacter profundi. Proteins placed by automatic annotation (unreviewed entries).

Member: phosphogluconate dehydratase (EC 4.2.1.12). Genes: edd (DEH80_01340, A0A363UQN4)
  6-phospho-D-gluconate = 2-dehydro-3-deoxy-6-phospho-D-gluconate + H2O [RHEA:17277]

Pathway: Entner-Doudoroff pathway (carbohydrate metabolism) in Abyssibacter profundi.
